Lipoprotein biosynthesis (diacylglyceryl transfer) in Levilactobacillus brevis ATCC 367

Class: Protein modification. Proteins placed by automatic annotation (unreviewed entries).

Member: phosphatidylglycerol--prolipoprotein diacylglyceryl transferase (EC 2.5.1.145). Genes: lgt (LVIS_0642, Q03SN5)
  L-cysteinyl-[prolipoprotein] + a 1,2-diacyl-sn-glycero-3-phospho-(1'-sn-glycerol) = an S-1,2-diacyl-sn-glyceryl-L-cysteinyl-[prolipoprotein] + sn-glycerol 1-phosphate + H(+) [RHEA:56712]
